A KEGG organism pathway
Organism: Photinus pyralis (common eastern firefly) (Eukaryotes > Animals > Insects > Coleoptera)
The steps and any description are KEGG's general ones. This genome's genes are matched to them by orthology.

Reactions:
1-(1-Alkenyl)-sn-glycero-3-phosphocholine => sn-Glycero-3-phosphocholine. 1-(1-Alkenyl)-sn-glycero-3-phosphocholine + H2O <=> Aldehyde + sn-Glycero-3-phosphocholine (R02745, EC 3.3.2.2). Catalysed by alkenylglycerophosphocholine hydrolase: 116171009.
sn-Glycero-3-phosphoethanolamine => 1-(1-Alkenyl)-sn-glycero-3-phosphoethanolamine. 1-(1-Alkenyl)-sn-glycero-3-phosphoethanolamine + H2O <=> Aldehyde + sn-Glycero-3-phosphoethanolamine (R03415, EC 3.3.2.2). Catalysed by alkenylglycerophosphocholine hydrolase: 116171009.
O-1-Alk-1-enyl-2-acyl-sn-glycero-3-phosphoethanolamine => 1-(1-Alkenyl)-sn-glycero-3-phosphoethanolamine. O-1-Alk-1-enyl-2-acyl-sn-glycero-3-phosphoethanolamine + H2O <=> 1-(1-Alkenyl)-sn-glycero-3-phosphoethanolamine + Carboxylate (R07379, EC 3.1.1.4). Catalysed by secretory phospholipase A2: 116163118, 116177790, 116177975; calcium-independent phospholipase A2: iPLA2-VIA (116173186).
O-1-Alk-1-enyl-2-acyl-sn-glycero-3-phosphoethanolamine <=> 1-Alkenyl-2-acylglycerol. O-1-Alk-1-enyl-2-acyl-sn-glycero-3-phosphoethanolamine + CMP <=> 1-Alkenyl-2-acylglycerol + CDP-ethanolamine (R07384, EC 2.7.8.1). Catalysed by ethanolaminephosphotransferase: 116159832.
O-1-Alk-1-enyl-2-acyl-sn-glycero-3-phosphoethanolamine => 2-Acyl-1-(1-alkenyl)-sn-glycero-3-phosphate. O-1-Alk-1-enyl-2-acyl-sn-glycero-3-phosphoethanolamine + H2O <=> 2-Acyl-1-(1-alkenyl)-sn-glycero-3-phosphate + Ethanolamine (R07385, EC 3.1.4.4). Catalysed by phospholipase D1/2: 116167970, 116168092; phospholipase D3/4: 116169996.
2-Acetyl-1-alkyl-sn-glycero-3-phosphocholine => 1-Organyl-2-lyso-sn-glycero-3-phosphocholine. 2-Acetyl-1-alkyl-sn-glycero-3-phosphocholine + H2O <=> 1-Organyl-2-lyso-sn-glycero-3-phosphocholine + Acetate (R04452, EC 3.1.1.47). Catalysed by platelet-activating factor acetylhydrolase: 116178370; platelet-activating factor acetylhydrolase IB subunit alpha: Lis-1 (116178282); platelet-activating factor acetylhydrolase IB subunit beta/gamma: Paf-AHalpha (116171463).
1-Organyl-2-lyso-sn-glycero-3-phosphocholine => 2-Acetyl-1-alkyl-sn-glycero-3-phosphocholine. Acetyl-CoA + 1-Organyl-2-lyso-sn-glycero-3-phosphocholine <=> CoA + 2-Acetyl-1-alkyl-sn-glycero-3-phosphocholine (R03437, EC 2.3.1.67). Catalysed by lysophosphatidylcholine acyltransferase / lyso-PAF acetyltransferase: 116178072.
1-Organyl-2-lyso-sn-glycero-3-phosphocholine => 1-Radyl-2-acyl-sn-glycero-3-phosphocholine. Acyl-CoA + 1-Organyl-2-lyso-sn-glycero-3-phosphocholine <=> CoA + 1-Radyl-2-acyl-sn-glycero-3-phosphocholine (R03438, EC 2.3.1.23). Catalysed by lysophosphatidylcholine acyltransferase / lyso-PAF acetyltransferase: 116178072.
1-Radyl-2-acyl-sn-glycero-3-phosphocholine => 1-Organyl-2-lyso-sn-glycero-3-phosphocholine. 1-Radyl-2-acyl-sn-glycero-3-phosphocholine + H2O <=> 1-Organyl-2-lyso-sn-glycero-3-phosphocholine + Carboxylate (R07387, EC 3.1.1.4). Catalysed by secretory phospholipase A2: 116163118, 116177790, 116177975; calcium-independent phospholipase A2: iPLA2-VIA.
2-Acyl-1-alkyl-sn-glycero-3-phosphate => 1-Alkyl-2-acylglycerol. 2-Acyl-1-alkyl-sn-glycero-3-phosphate + H2O <=> 1-Alkyl-2-acylglycerol + Orthophosphate (R04162, EC 3.1.3.4). Catalysed by phospholipid phosphatase: 116176073, 116182166.
1-Alkyl-2-acylglycerol => 1-Alkyl-2-acylglycerophosphoethanolamine. CDP-ethanolamine + 1-Alkyl-2-acylglycerol <=> CMP + 1-Alkyl-2-acylglycerophosphoethanolamine (R06364, EC 2.7.8.1). Catalysed by ethanolaminephosphotransferase: 116159832.
1-Alkyl-2-acylglycerophosphoethanolamine => O-1-Alk-1-enyl-2-acyl-sn-glycero-3-phosphoethanolamine. 1-Alkyl-2-acylglycerophosphoethanolamine + 2 Ferrocytochrome b5 + Oxygen + 2 H+ <=> O-1-Alk-1-enyl-2-acyl-sn-glycero-3-phosphoethanolamine + 2 Ferricytochrome b5 + 2 H2O (R04571, EC 1.14.19.77). Catalysed by plasmanylethanolamine desaturase: 116158929, 116164489.
Acylglycerone phosphate => O-Alkylglycerone phosphate. Acylglycerone phosphate + Long-chain alcohol <=> O-Alkylglycerone phosphate + Long-chain acid anion (R04311, EC 2.5.1.26). Catalysed by alkyldihydroxyacetonephosphate synthase: 116178889.

Name of this pathway: Ether lipid metabolism - Photinus pyralis (common eastern firefly)
KEGG pathway ppyr00565
Class: Metabolism > Lipid metabolism
